L-lysine biosynthesis via DAP pathway in Janthinobacterium psychrotolerans

Class: Amino-acid biosynthesis. Proteins placed by automatic annotation (unreviewed entries).

Sub-pathway: (S)-tetrahydrodipicolinate from L-aspartate
Step 1 of 4: aspartate kinase (EC 2.7.2.4). Genes: lysC (ASR47_1006226, A0A1A7C1L3)
  L-aspartate + ATP = 4-phospho-L-aspartate + ADP [RHEA:23776]
Step 2 of 4: aspartate-semialdehyde dehydrogenase (EC 1.2.1.11). Genes: asd (ASR47_1001132, A0A1A7BVX4)
  L-aspartate 4-semialdehyde + phosphate + NADP(+) = 4-phospho-L-aspartate + NADPH + H(+) [RHEA:24284]
Step 3 of 4: 4-hydroxy-tetrahydrodipicolinate synthase (EC 4.3.3.7). Genes: dapA (ASR47_100165, A0A1A7BWU1), dapA (ASR47_1003108, A0A1A7BZD2)
  L-aspartate 4-semialdehyde + pyruvate = (2S,4S)-4-hydroxy-2,3,4,5-tetrahydrodipicolinate + H2O + H(+) [RHEA:34171]
Step 4 of 4: 4-hydroxy-tetrahydrodipicolinate reductase (EC 1.17.1.8). Genes: dapB (ASR47_10155, A0A1A7C2S0)
  (S)-2,3,4,5-tetrahydrodipicolinate + NAD(+) + H2O = (2S,4S)-4-hydroxy-2,3,4,5-tetrahydrodipicolinate + NADH + H(+) [RHEA:35323]
  (S)-2,3,4,5-tetrahydrodipicolinate + NADP(+) + H2O = (2S,4S)-4-hydroxy-2,3,4,5-tetrahydrodipicolinate + NADPH + H(+) [RHEA:35331]

Sub-pathway: LL-2,6-diaminopimelate from (S)-tetrahydrodipicolinate (succinylase route)
Step 1 of 3: 2,3,4,5-tetrahydropyridine-2,6-dicarboxylate N-succinyltransferase (EC 2.3.1.117). Genes: dapD (ASR47_101993, A0A1A7C4D3)
  (S)-2,3,4,5-tetrahydrodipicolinate + succinyl-CoA + H2O = (S)-2-succinylamino-6-oxoheptanedioate + CoA [RHEA:17325]
Step 3 of 3: succinyl-diaminopimelate desuccinylase (EC 3.5.1.18). Genes: dapE (ASR47_101996, A0A1A7C6Y4)
  N-succinyl-(2S,6S)-2,6-diaminopimelate + H2O = (2S,6S)-2,6-diaminopimelate + succinate [RHEA:22608]

Sub-pathway: DL-2,6-diaminopimelate from LL-2,6-diaminopimelate
Step 1 of 1: diaminopimelate epimerase (EC 5.1.1.7). Genes: dapF (ASR47_1002300, A0A1A7BYT1)
  (2S,6S)-2,6-diaminopimelate = meso-2,6-diaminopimelate [RHEA:15393]

Sub-pathway: L-lysine from DL-2,6-diaminopimelate
Step 1 of 1: diaminopimelate decarboxylase (EC 4.1.1.20). Genes: lysA (ASR47_102257, A0A1A7C7L5)
  meso-2,6-diaminopimelate + H(+) = L-lysine + CO2 [RHEA:15101]
